L-tryptophan biosynthesis in Peteryoungia glycinendophytica

Class: Amino-acid biosynthesis. Proteins placed by automatic annotation (unreviewed entries).

Sub-pathway: L-tryptophan from chorismate
Step 1 of 5: anthranilate synthase (EC 4.1.3.27). Genes: FJQ55_13120 (A0A504U940)
  chorismate + L-glutamine = anthranilate + pyruvate + L-glutamate + H(+) [RHEA:21732]
Step 2 of 5: anthranilate phosphoribosyltransferase (EC 2.4.2.18). Genes: trpD (FJQ55_09575, A0A504U7L0)
  N-(5-phospho-beta-D-ribosyl)anthranilate + diphosphate = 5-phospho-alpha-D-ribose 1-diphosphate + anthranilate [RHEA:11768]
Step 3 of 5: phosphoribosylanthranilate isomerase (EC 5.3.1.24). Genes: trpF (FJQ55_16915, A0A504U9H1)
  N-(5-phospho-beta-D-ribosyl)anthranilate = 1-(2-carboxyphenylamino)-1-deoxy-D-ribulose 5-phosphate [RHEA:21540]
Step 4 of 5: indole-3-glycerol-phosphate synthase (EC 4.1.1.48). Genes: trpC (FJQ55_09570, A0A504V1A0)
  1-(2-carboxyphenylamino)-1-deoxy-D-ribulose 5-phosphate + H(+) = (1S,2R)-1-C-(indol-3-yl)glycerol 3-phosphate + CO2 + H2O [RHEA:23476]
Step 5 of 5: tryptophan synthase (EC 4.2.1.20). Genes: trpA (FJQ55_16925, A0A504U1E2), trpB (FJQ55_16920, A0A504UCK7)
  (1S,2R)-1-C-(indol-3-yl)glycerol 3-phosphate + L-serine = D-glyceraldehyde 3-phosphate + L-tryptophan + H2O [RHEA:10532]
